Pathway: Phosphonate and phosphinate metabolism - Vigna unguiculata (cowpea)
KEGG pathway vun00440
Organism: Vigna unguiculata (cowpea) (Eukaryotes > Plants > Eudicots > Pea family)
The steps and any description are KEGG's general ones. This genome's genes are matched to them by orthology.
Class: Metabolism > Metabolism of other amino acids

[Reactions]
  2-Aminoethylphosphonate => CMP-2-aminoethylphosphonate. CTP + 2-Aminoethylphosphonate <=> Diphosphate + CMP-2-aminoethylphosphonate (R04247, EC 2.7.7.14). Catalysed by ethanolamine-phosphate cytidylyltransferase: 114178629, PECT1 (114185064).
  CMP-2-aminoethylphosphonate => Diacylglyceryl-2-aminoethylphosphonate. CMP-2-aminoethylphosphonate + 1,2-Diacyl-sn-glycerol <=> CMP + Diacylglyceryl-2-aminoethylphosphonate (R04920, EC 2.7.8.1). Catalysed by ethanolaminephosphotransferase: 114168161, 114173450.
  N-Trimethyl-2-aminoethylphosphonate => CMP-N-trimethyl-2-aminoethylphosphonate. CTP + N-Trimethyl-2-aminoethylphosphonate <=> Diphosphate + CMP-N-trimethyl-2-aminoethylphosphonate (R02590, EC 2.7.7.15). Catalysed by choline-phosphate cytidylyltransferase: 114164591, 114194402.
